Protein homeostasis > proteolysis > serine-type peptidase activities > S54-class protease (RBL))
Brachypodium distachyon, MapMan bin assignment (PLAZA 5.0)

Identifier: 19.4.2.6
Parent bin: Protein homeostasis > proteolysis > serine-type peptidase activities

Genes assigned to this bin (21):
- LOC100836020 (rhomboid-like protein 14, mitochondrial)
- LOC100827999 (RHOMBOID-like protein 2)
- Bradi2g19550
- LOC100836417 (rhomboid-like protein 19)
- LOC100824334 (RHOMBOID-like protein 2)
- LOC100841940 (rhomboid-like protein 11, chloroplastic)
- Bradi1g61921
- LOC100834285 (rhomboid-like protein 19)
- LOC100831235 (rhomboid-like protein 20)
- LOC100829161 (rhomboid-like protein 15)
- LOC100839988 (RHOMBOID-like protein 13)
- LOC100829865 (RHOMBOID-like protein 6, mitochondrial)
- LOC100843508 (RHOMBOID-like protein 10, chloroplastic)
- LOC100837307 (RHOMBOID-like protein 2)
- LOC100836172 (RHOMBOID-like protein 2)
- LOC100834911 (RHOMBOID-like protein 1)
- LOC100833789 (rhomboid-like protein 20)
- LOC100843756 (rhomboid-like protein 14, mitochondrial)
- LOC100829598 (RHOMBOID-like protein 12, mitochondrial)
- LOC100834190 (rhomboid-like protein 14, mitochondrial)
- LOC100842800 (RHOMBOID-like protein 2)
